Pathway: O-Antigen nucleotide sugar biosynthesis - Amycolatopsis orientalis
KEGG pathway aori00541
Organism: Amycolatopsis orientalis (Prokaryotes > Bacteria > Actinomycetota > Amycolatopsis)
The steps and any description are KEGG's general ones. This genome's genes are matched to them by orthology.
Class: Metabolism > Glycan biosynthesis and metabolism

The O-antigen is a repetitive glycan polymer with a repeat unit of two to six sugar residues, and comprises the outermost and immunogenic domain of the lipopolysaccharide (map00540). Most of the sugar residues are derived from nucleotide sugars and the genes for their biosynthesis seem to be well conserved among Gram-negative bacterial species. They include UDP-sugars synthesized from Glc-1P via UDP-Glc or from GlcNAc-1P via UDP-GlcNAc, GDP-sugars synthesized from Fru-6P via GDP-Man, and dTDP-sugars and CDP-sugars synthesized from Glc-1P via dTDP-Glc and CDP-Glc, respectively. CMP-sugars are also synthesized from UDP-GlcNAc. The O-antigen nucleotide sugar biosynthesis genes often form gene clusters with glycosyltransferase genes and other processing genes such as for translocation and polymerization.

[dTDP-L-Rha biosynthesis, Glc-1P => dTDP-L-Rha (module M00793, complete in this genome)]
1. D-Glucose 1-phosphate => dTDP-glucose. dTTP + D-Glucose 1-phosphate <=> Diphosphate + dTDP-glucose (R02328, EC 2.7.7.24). Catalysed by glucose-1-phosphate thymidylyltransferase: SD37_34290, SD37_38295.
2. dTDP-glucose => dTDP-4-oxo-6-deoxy-D-glucose. dTDP-glucose <=> dTDP-4-oxo-6-deoxy-D-glucose + H2O (R06513, EC 4.2.1.46). Catalysed by dTDP-glucose 4,6-dehydratase: SD37_36230, SD37_16260.
3. dTDP-4-oxo-6-deoxy-D-glucose <=> dTDP-4-dehydro-beta-L-rhamnose (R06514, EC 5.1.3.13). Catalysed by dTDP-4-dehydrorhamnose 3,5-epimerase: SD37_38365.
4. dTDP-4-dehydro-beta-L-rhamnose => dTDP-L-rhamnose. dTDP-L-rhamnose + NADP+ <=> dTDP-4-dehydro-beta-L-rhamnose + NADPH + H+ (R02777, EC 1.1.1.133). Catalysed by dTDP-4-dehydrorhamnose reductase: SD37_36225.

[Further reactions]
* UDP-glucose => UDP-glucuronate. UDP-glucose + H2O + 2 NAD+ <=> UDP-glucuronate + 2 NADH + 2 H+ (R00286, EC 1.1.1.22). Catalysed by UDPglucose 6-dehydrogenase: SD37_41315, SD37_16230.
* D-Glucose 1-phosphate <=> CDP-glucose. CTP + D-Glucose 1-phosphate <=> Diphosphate + CDP-glucose (R00956, EC 2.7.7.33). Catalysed by glucose-1-phosphate cytidylyltransferase: SD37_38330.
* UDP-N-acetyl-alpha-D-glucosamine => UDP-N-acetyl-2-amino-2-deoxy-D-glucuronate. UDP-N-acetyl-alpha-D-glucosamine + 2 NAD+ + H2O <=> UDP-N-acetyl-2-amino-2-deoxy-D-glucuronate + 2 NADH + 2 H+ (R00421, EC 1.1.1.136). Catalysed by UDP-N-acetyl-D-glucosamine dehydrogenase: SD37_05280, SD37_17280.
* GDP-4-dehydro-6-deoxy-D-mannose => GDP-4-amino-4,6-dideoxy-alpha-D-mannose. GDP-4-amino-4,6-dideoxy-alpha-D-mannose + 2-Oxoglutarate <=> GDP-4-dehydro-6-deoxy-D-mannose + L-Glutamate (R10460, EC 2.6.1.102). Catalysed by perosamine synthetase: SD37_40750.
* UDP-N-acetyl-alpha-D-glucosamine <=> UDP-N-acetyl-D-mannosamine (R00420, EC 5.1.3.14). Catalysed by UDP-N-acetylglucosamine 2-epimerase (non-hydrolysing): SD37_37505, SD37_02185.
* D-Glucose 1-phosphate <=> UDP-glucose. UTP + D-Glucose 1-phosphate <=> Diphosphate + UDP-glucose (R00289, EC 2.7.7.9). Catalysed by UTP--glucose-1-phosphate uridylyltransferase: SD37_05365.
* N-Acetyl-alpha-D-glucosamine 1-phosphate => UDP-N-acetyl-alpha-D-glucosamine. UTP + N-Acetyl-alpha-D-glucosamine 1-phosphate <=> Diphosphate + UDP-N-acetyl-alpha-D-glucosamine (R00416, EC 2.7.7.23). Catalysed by bifunctional UDP-N-acetylglucosamine pyrophosphorylase / glucosamine-1-phosphate N-acetyltransferase: SD37_05610.

[Other genes on the map]
* SD37_38870: NAD-dependent dehydratase [K01784; EC 5.1.3.2]
* SD37_40800: UDP-glucose 4-epimerase [K01784; EC 5.1.3.2]
* SD37_12960: UDP-glucose 4-epimerase GalE [K01784; EC 5.1.3.2]
* SD37_40670: UDP-galactopyranose mutase [K01854; EC 5.4.99.9]
* SD37_26890: sugar isomerase [K01809; EC 5.3.1.8]
* SD37_06540: mannose-6-phosphate isomerase, class I [K01809; EC 5.3.1.8]
* SD37_08680: mannose-6-phosphate isomerase [K01809; EC 5.3.1.8]
* SD37_36735: phosphomannomutase [K01840; EC 5.4.2.8]
* SD37_06525: phosphomannomutase/phosphoglucomutase [K01840; EC 5.4.2.8]

[Compounds on the reference map, across all species]
UDP-glucose; UDP-N-acetyl-alpha-D-glucosamine; UDP-alpha-D-galactose; D-Fructose 6-phosphate; GDP-mannose; D-Glucose 1-phosphate; CMP-N-acetylneuraminate; UDP-glucuronate; UDP-N-acetyl-D-galactosamine; N-Acetylneuraminate; D-Mannose 6-phosphate; GDP-L-fucose; CDP-glucose; UDP-D-galacturonate; D-Mannose 1-phosphate; N-Acetyl-D-mannosamine; dTDP-4-dehydro-beta-L-rhamnose; dTDP-glucose; UDP-N-acetyl-D-mannosamine; CDP-4-dehydro-6-deoxy-D-glucose; GDP-4-dehydro-6-deoxy-D-mannose; CDP-abequose; UDP-L-iduronate; GDP-6-deoxy-D-talose; GDP-6-deoxy-D-mannose; dTDP-6-deoxy-beta-L-talose; dTDP-L-rhamnose; CDP-3,6-dideoxy-D-glucose; CDP-3,6-dideoxy-D-mannose; UDP-alpha-D-galactofuranose; dTDP-4-amino-4,6-dideoxy-D-glucose; CDP-4-dehydro-3,6-dideoxy-D-glucose; dTDP-4-amino-4,6-dideoxy-D-galactose; N-Acetyl-alpha-D-glucosamine 1-phosphate; UDP-N-acetyl-2-amino-2-deoxy-D-glucuronate; UDP-2-acetamido-4-dehydro-2,6-dideoxyglucose; UDP-2-acetamido-4-amino-2,4,6-trideoxy-alpha-D-glucose; dTDP-4-acetamido-4,6-dideoxy-D-glucose; UDP-N-acetyl-D-mannosaminouronate; dTDP-D-fucose; dTDP-4-oxo-6-deoxy-D-glucose; dTDP-3-oxo-6-deoxy-D-glucose; dTDP-3-amino-3,6-dideoxy-D-glucose; UDP-N-acetyl-D-galactosaminuronic acid; CDP-4-dehydro-3,6-dideoxy-D-glucose epimer; CDP-ascarylose; UDP-2,3-diacetamido-2,3-dideoxy-alpha-D-glucuronate; UDP-2,3-diacetamido-2,3-dideoxy-alpha-D-mannuronate; UDP-2-acetamido-2,6-dideoxy-beta-L-arabino-hexos-4-ulose; dTDP-3-amino-3,6-dideoxy-alpha-D-galactopyranose; dTDP-3-dehydro-6-deoxy-alpha-D-galactopyranose; UDP-4-amino-4,6-dideoxy-N-acetyl-beta-L-altrosamine; UDP-2,4-bis(acetamido)-2,4,6-trideoxy-beta-L-altropyranose; 2,4-Bis(acetamido)-2,4,6-trideoxy-beta-L-altropyranose; Pseudaminic acid; CMP-pseudaminic acid; dTDP-3-acetamido-3,6-dideoxy-alpha-D-galactopyranose; UDP-2-acetamido-3-amino-2,3-dideoxy-alpha-D-glucuronate; UDP-2-acetamido-2-deoxy-alpha-D-ribo-hex-3-uluronate; dTDP-4-acetamido-4,6-dideoxy-alpha-D-galactose; GDP-4-dehydro-3,6-dideoxy-alpha-D-mannose; GDP-beta-L-colitose; GDP-4-amino-4,6-dideoxy-alpha-D-mannose; GDP-4-acetamido-4,6-dideoxy-alpha-D-mannose; dTDP-alpha-D-fucofuranose; UDP-2-acetamido-2,6-dideoxy-beta-L-talose; UDP-2-acetamido-2,6-dideoxy-beta-L-lyxo-4-hexulose; UDP-N-acetyl-beta-L-fucosamine; UDP-2-acetamido-2-deoxy-alpha-D-galacturonamide; UDP-2,3-dideoxy-2-acetamido-3-acetamidino-alpha-D-mannuronic acid; UDP-2-acetamido-4-(D-alanylamino)-2,4,6-trideoxy-alpha-D-glucopyranose; UDP-2-acetamido-4-(D-alanylamino)-2,4,6-trideoxy-alpha-D-mannopyranose; 2-Acetamido-4-(D-alanylamino)-2,4,6-trideoxy-D-mannopyranose; 5-N-Acetyl-7-N-(D-alanyl)-legionaminic acid; CMP-5-N-acetyl-7-N-(D-alanyl)-legionaminic acid; UDP-2,4-diacetamido-2,4,6-trideoxy-beta-L-idose; UDP-2,4-diacetamido-2,4,6-trideoxy-beta-L-gulose; 2,4-Diacetamido-2,4,6-trideoxy-beta-L-gulose; 5,7-Diacetamido-3,5,7,9-tetradeoxy-L-glycero-D-galacto-non-2-ulosonic acid; CMP-5,7-diacetamido-3,5,7,9-tetradeoxy-L-glycero-D-galacto-non-2-ulosonic acid; dTDP-3-acetamido-3,6-dideoxy-alpha-D-glucose; UDP-2-acetamido-2,6-dideoxy-beta-L-mannose; UDP-2-acetamido-2,6-dideoxy-beta-L-glucose; UDP-2-acetamido-2,6-dideoxy-alpha-D-galactose; UDP-2-acetamido-2,6-dideoxy-alpha-D-glucose; UDP-2,6-dideoxy-2-acetamidino-beta-L-galactose; UDP-4-amino-4,6-dideoxy-N-acetyl-beta-L-idosamine; GDP-N-formyl-alpha-D-perosamine; UDP-2-acetamido-4-amino-2,4,6-trideoxy-D-galactose; UDP-2-acetamido-2-deoxy-L-altruronic acid

[Modules complete in this genome]
* dTDP-L-Rha biosynthesis, Glc-1P => dTDP-L-Rha (M00793)

[Related pathways]
* Amino sugar and nucleotide sugar metabolism
